Sulfur metabolism - Halioglobus maricola
KEGG pathway halc00920
Organism: Halioglobus maricola (Prokaryotes > Bacteria > other Gammaproteobacteria > Halioglobus)
The steps and any description are KEGG's general ones. This genome's genes are matched to them by orthology.
Class: Metabolism > Energy metabolism

Sulfur is an essential element for life and the metabolism of organic sulfur compounds plays an important role in the global sulfur cycle. Sulfur occurs in various oxidation states ranging from +6 in sulfate to -2 in sulfide (H2S). Sulfate reduction can occur in both an energy consuming assimilatory pathway and an energy producing dissimilatory pathway. The assimilatory pathway, which is found in a wide range of organisms, produces reduced sulfur compounds for the biosynthesis of S-containing amino acids and does not lead to direct excretion of sulfide. In the dissimilatory pathway, which is restricted to obligatory anaerobic bacterial and archaeal lineages, sulfate (or sulfur) is the terminal electron acceptor of the respiratory chain producing large quantities of inorganic sulfide. Both pathways start from the activation of sulfate by reaction with ATP to form adenylyl sulfate (APS). In the assimilatory pathway APS is converted to 3'-phosphoadenylyl sulfate (PAPS) and then reduced to sulfite, and sulfite is further reduced to sulfide by the assimilatory sulfite reductase. In the dissimilatory pathway APS is directly reduced to sulfite, and sulfite is further reduced to sulfide by the dissimilatory sulfite reductase. The capacity for oxidation of sulfur is quite widespread among bacteria and archaea, comprising phototrophs and chemolithoautotrophs. The SOX (sulfur-oxidation) system is a well-known sulfur oxidation pathway and is found in both photosynthetic and non-photosynthetic sulfur-oxidizing bacteria. Green sulfur bacteria and purple sulfur bacteria carry out anoxygenic photosynthesis with reduced sulfur compounds such as sulfide and elemental sulfur, as well as thiosulfate (in some species with the SOX system), as the electron donor for photoautotrophic growth. In some chemolithoautotrophic sulfur oxidizers (such as Thiobacillus denitrificans), it has been suggested that dissimilatory sulfur reduction enzymes operate in the reverse direction, forming a sulfur oxidation pathway from sulfite to APS and then to sulfate.

## Cysteine biosynthesis, serine => cysteine (module M00021, complete in this genome)
1) L-Serine => O-Acetyl-L-serine. L-Serine + Acetyl-CoA <=> O-Acetyl-L-serine + CoA (R00586, EC 2.3.1.30). Catalysed by serine O-acetyltransferase: EY643_18540.
2) O-Acetyl-L-serine + Hydrogen sulfide => L-Cysteine. O-Acetyl-L-serine + Hydrogen sulfide <=> L-Cysteine + Acetate (R00897, EC 2.5.1.47). Catalysed by cysteine synthase: EY643_00215, cysK (EY643_04160), cysK (EY643_17255).

## Assimilatory sulfate reduction, sulfate => H2S (module M00176, partly present)
1) Sulfate <=> Adenylyl sulfate. ATP + Sulfate <=> Diphosphate + Adenylyl sulfate (R00529, EC 2.7.7.4). Catalysed by sulfate adenylyltransferase: sat (EY643_08370).
2) Adenylyl sulfate => 3'-Phosphoadenylyl sulfate. ATP + Adenylyl sulfate <=> ADP + 3'-Phosphoadenylyl sulfate (R00509, EC 2.7.1.25). Catalysed by adenylylsulfate kinase: cysC (EY643_08365).
3) 3'-Phosphoadenylyl sulfate => Sulfite. Thioredoxin + 3'-Phosphoadenylyl sulfate <=> Thioredoxin disulfide + Sulfite + Adenosine 3',5'-bisphosphate (R02021, EC 1.8.4.8). Catalysed by phosphoadenosine phosphosulfate reductase: EY643_02210.
4) Sulfite <=> Hydrogen sulfide. Hydrogen sulfide + 3 NADP+ + 3 H2O <=> Sulfite + 3 NADPH + 3 H+ (R00858, EC 1.8.1.2). Catalysed by sulfite reductase (NADPH) hemoprotein beta-component: EY643_10080.

## Further reactions
  3-(Methylthio)propanoyl-CoA => 3-(Methylthio)acryloyl-CoA. 3-(Methylthio)propanoyl-CoA + Acceptor <=> 3-(Methylthio)acryloyl-CoA + Reduced acceptor (R11130, EC 1.3.99.41). Catalysed by 3-(methylsulfanyl)propanoyl-CoA dehydrogenase: EY643_00560, EY643_04715, EY643_06025.
  3'-Phosphoadenylyl sulfate => Adenylyl sulfate. 3'-Phosphoadenylyl sulfate + H2O <=> Adenylyl sulfate + Orthophosphate (R00508, EC 3.1.3.7). Catalysed by 3'(2'), 5'-bisphosphate nucleotidase: cysQ (EY643_02960).
  O-Succinyl-L-homoserine + Hydrogen sulfide => Succinate + L-Homocysteine. O-Succinyl-L-homoserine + Hydrogen sulfide <=> L-Homocysteine + Succinate (R01288, EC 2.5.1.-). Catalysed by O-succinylhomoserine sulfhydrylase: EY643_11235.
  Thiosulfate => Sulfite. Thiosulfate + Cyanide ion <=> Sulfite + Thiocyanate (R01931, EC 2.8.1.1). Catalysed by thiosulfate/3-mercaptopyruvate sulfurtransferase: EY643_05015; thiosulfate sulfurtransferase: EY643_14815.
  L-Homoserine => O-Succinyl-L-homoserine. Succinyl-CoA + L-Homoserine <=> CoA + O-Succinyl-L-homoserine (R01777, EC 2.3.1.46). Catalysed by homoserine O-acetyltransferase/O-succinyltransferase: EY643_19095.

## Modules complete in this genome
  Cysteine biosynthesis, serine => cysteine (M00021)
